Transport, Inner Membrane in Sediminispirochaeta smaragdinae DSM 11293
Subsystem of EMBL GEMs Sediminispirochaeta smaragdinae DSM 11293, a genome-scale metabolic model of Sediminispirochaeta smaragdinae DSM 11293. It holds 133 reactions and 88 genes.
The model file names no subsystems; reactions are grouped by the subsystem or pathway that their identifiers have in BiGG, VMH, KEGG or MetaCyc, so a group may be only a fragment of its pathway.

1. 1,2 diacylglycerol transport via flipping (periplasm to cytoplasm, n-C12:0) (12DGR120tipp)
   1,2-Diacyl-sn-glycerol (didodecanoyl, n-C12:0) [periplasm] => 1,2-Diacyl-sn-glycerol (didodecanoyl, n-C12:0) [cytosol]

2. 1,2 diacylglycerol transport via flipping (periplasm to cytoplasm, n-C14:0) (12DGR140tipp)
   1,2-Diacyl-sn-glycerol (ditetradecanoyl, n-C14:0) [periplasm] => 1,2-Diacyl-sn-glycerol (ditetradecanoyl, n-C14:0) [cytosol]

3. 1,2 diacylglycerol transport via flipping (periplasm to cytoplasm, n-C14:1) (12DGR141tipp)
   1,2-Diacyl-sn-glycerol (ditetradec-7-enoyl, n-C14:1) [periplasm] => 1,2-Diacyl-sn-glycerol (ditetradec-7-enoyl, n-C14:1) [cytosol]

4. 1,2 diacylglycerol transport via flipping (periplasm to cytoplasm, n-C16:0) (12DGR160tipp)
   1,2-Diacyl-sn-glycerol (dihexadecanoyl, n-C16:0) [periplasm] => 1,2-Diacyl-sn-glycerol (dihexadecanoyl, n-C16:0) [cytosol]

5. 1,2 diacylglycerol transport via flipping (periplasm to cytoplasm, n-C16:1) (12DGR161tipp)
   1,2-Diacyl-sn-glycerol (dihexadec-9-enoyl, n-C16:1) [periplasm] => 1,2-Diacyl-sn-glycerol (dihexadec-9-enoyl, n-C16:1) [cytosol]

6. 1,2 diacylglycerol transport via flipping (periplasm to cytoplasm, n-C18:0) (12DGR180tipp)
   1,2-Diacyl-sn-glycerol (dioctadecanoyl, n-C18:0) [periplasm] => 1,2-Diacyl-sn-glycerol (dioctadecanoyl, n-C18:0) [cytosol]

7. 1,2 diacylglycerol transport via flipping (periplasm to cytoplasm, n-C18:1) (12DGR181tipp)
   1,2-Diacyl-sn-glycerol (dioctadec-11-enoyl, n-C18:1) [periplasm] => 1,2-Diacyl-sn-glycerol (dioctadec-11-enoyl, n-C18:1) [cytosol]

8. 2-Acyl-sn-glycero-3-phosphoethanolamine (n-C12:0) transporter via facilitated diffusion (periplasm) (2AGPE120tipp)
   2-Acyl-sn-glycero-3-phosphoethanolamine (n-C12:0) [periplasm] => 2-Acyl-sn-glycero-3-phosphoethanolamine (n-C12:0) [cytosol]

9. 2-Acyl-sn-glycero-3-phosphoethanolamine (n-C14:0) transporter via facilitated diffusion (periplasm) (2AGPE140tipp)
   2-Acyl-sn-glycero-3-phosphoethanolamine (n-C14:0) [periplasm] => 2-Acyl-sn-glycero-3-phosphoethanolamine (n-C14:0) [cytosol]

10. 2-Acyl-sn-glycero-3-phosphoethanolamine (n-C14:1) transporter via facilitated diffusion (periplasm) (2AGPE141tipp)
   2-Acyl-sn-glycero-3-phosphoethanolamine (n-C14:1) [periplasm] => 2-Acyl-sn-glycero-3-phosphoethanolamine (n-C14:1) [cytosol]

11. 2-Acyl-sn-glycero-3-phosphoethanolamine (n-C16:0) transporter via facilitated diffusion (periplasm) (2AGPE160tipp)
   2-Acyl-sn-glycero-3-phosphoethanolamine (n-C16:0) [periplasm] => 2-Acyl-sn-glycero-3-phosphoethanolamine (n-C16:0) [cytosol]

12. 2-Acyl-sn-glycero-3-phosphoethanolamine (n-C16:1) transporter via facilitated diffusion (periplasm) (2AGPE161tipp)
   2-Acyl-sn-glycero-3-phosphoethanolamine (n-C16:1) [periplasm] => 2-Acyl-sn-glycero-3-phosphoethanolamine (n-C16:1) [cytosol]

13. 2-Acyl-sn-glycero-3-phosphoethanolamine (n-C18:0) transporter via facilitated diffusion (periplasm) (2AGPE180tipp)
   2-Acyl-sn-glycero-3-phosphoethanolamine (n-C18:0) [periplasm] => 2-Acyl-sn-glycero-3-phosphoethanolamine (n-C18:0) [cytosol]

14. 2-Acyl-sn-glycero-3-phosphoethanolamine (n-C18:1) transporter via facilitated diffusion (periplasm) (2AGPE181tipp)
   2-Acyl-sn-glycero-3-phosphoethanolamine (n-C18:1) [periplasm] => 2-Acyl-sn-glycero-3-phosphoethanolamine (n-C18:1) [cytosol]

15. 2-Acyl-sn-glycero-3-phosphoglycerol (n-C12:0) transporter via facilitated diffusion (periplasm) (2AGPG120tipp)
   2-Acyl-sn-glycero-3-phosphoglycerol (n-C12:0) [periplasm] => 2-Acyl-sn-glycero-3-phosphoglycerol (n-C12:0) [cytosol]

16. 2-Acyl-sn-glycero-3-phosphoglycerol (n-C14:0) transporter via facilitated diffusion (periplasm) (2AGPG140tipp)
   2-Acyl-sn-glycero-3-phosphoglycerol (n-C14:0) [periplasm] => 2-Acyl-sn-glycero-3-phosphoglycerol (n-C14:0) [cytosol]

17. 2-Acyl-sn-glycero-3-phosphoglycerol (n-C14:1) transporter via facilitated diffusion (periplasm) (2AGPG141tipp)
   2-Acyl-sn-glycero-3-phosphoglycerol (n-C14:1) [periplasm] => 2-Acyl-sn-glycero-3-phosphoglycerol (n-C14:1) [cytosol]

18. 2-Acyl-sn-glycero-3-phosphoglycerol (n-C16:0) transporter via facilitated diffusion (periplasm) (2AGPG160tipp)
   2-Acyl-sn-glycero-3-phosphoglycerol (n-C16:0) [periplasm] => 2-Acyl-sn-glycero-3-phosphoglycerol (n-C16:0) [cytosol]

19. 2-Acyl-sn-glycero-3-phosphoglycerol (n-C16:1) transporter via facilitated diffusion (periplasm) (2AGPG161tipp)
   2-Acyl-sn-glycero-3-phosphoglycerol (n-C16:1) [periplasm] => 2-Acyl-sn-glycero-3-phosphoglycerol (n-C16:1) [cytosol]

20. 2-Acyl-sn-glycero-3-phosphoglycerol (n-C18:0) transporter via facilitated diffusion (periplasm) (2AGPG180tipp)
   2-Acyl-sn-glycero-3-phosphoglycerol (n-C18:0) [periplasm] => 2-Acyl-sn-glycero-3-phosphoglycerol (n-C18:0) [cytosol]

21. 2-Acyl-sn-glycero-3-phosphoglycerol (n-C18:1) transporter via facilitated diffusion (periplasm) (2AGPG181tipp)
   2-Acyl-sn-glycero-3-phosphoglycerol (n-C18:1) [periplasm] => 2-Acyl-sn-glycero-3-phosphoglycerol (n-C18:1) [cytosol]

22. 2DHGLCNkt tpp (2DHGLCNkt_tpp)
   H+ [periplasm] + 2-Dehydro-D-gluconate [periplasm] => H+ [cytosol] + 2-Dehydro-D-gluconate [cytosol]

23. 3,4DHBZ1t LPAREN pp RPAREN (3_4DHBZ1t_pp)
   H+ [periplasm] + 3,4-Dihydroxybenzoate [periplasm] <=> H+ [cytosol] + 3,4-Dihydroxybenzoate [cytosol]

24. 4-hydroxybenzoaldehyde transport in via proton symport  (periplasm) (4HBALDt2pp)
   H+ [periplasm] + 4-Hydroxybenzaldehyde [periplasm] => H+ [cytosol] + 4-Hydroxybenzaldehyde [cytosol]

25. 4 hydroxyphenylacetate transport in via proton symport periplasm (4HOXPACt2pp)
   H+ [periplasm] + 4-Hydroxyphenylacetate [periplasm] => H+ [cytosol] + 4-Hydroxyphenylacetate [cytosol]
   Genes: WP_013253237.1

26. Adenine transport via proton symport (reversible) (periplasm) (ADEt2rpp)
   Adenine [periplasm] + H+ [periplasm] <=> Adenine [cytosol] + H+ [cytosol]
   Genes: WP_013255508.1 or WP_013255515.1

27. D-alanyl-D-alanine (DalaDala) transport via ABC system (periplasm) (ALAALAabcpp)
   ATP [cytosol] + H2O [cytosol] + D-Alanyl-D-alanine [periplasm] => ADP [cytosol] + D-Alanyl-D-alanine [cytosol] + H+ [cytosol] + Phosphate [cytosol]
   Genes: (WP_013252649.1 and WP_013252650.1 and WP_013252653.1 and WP_013254794.1 and WP_013254795.1) or (WP_013252649.1 and WP_013252653.1 and WP_013253750.1 and WP_013254794.1 and WP_013254795.1)

28. L-arabinose transport via proton antiport (periplasm) (ARBt3ipp)
   L-Arabinose [cytosol] + H+ [periplasm] => H+ [cytosol] + L-Arabinose [periplasm]
   Genes: WP_013253141.1

29. L-arginine transport via ABC system (periplasm) (ARGabcpp), EC 3.6.3.21
   ATP [cytosol] + H2O [cytosol] + L-Arginine [periplasm] => ADP [cytosol] + L-Arginine [cytosol] + H+ [cytosol] + Phosphate [cytosol]
   Genes: (WP_013253943.1 and WP_013255866.1) or (WP_013255857.1 and WP_013255858.1 and WP_013255859.1 and WP_013255860.1)

30. L-ascorbate transport via PEP:Pyr PTS (periplasm) (ASCBptspp)
   Phosphoenolpyruvate [cytosol] + L-Ascorbate [periplasm] => L-ascorbate-6-phosphate [cytosol] + Pyruvate [cytosol]

31. L-aspartate transport via ABC system (periplasm) (ASPabcpp), EC 3.6.3.21
   ATP [cytosol] + H2O [cytosol] + L-Aspartate [periplasm] => ADP [cytosol] + L-Aspartate [cytosol] + H+ [cytosol] + Phosphate [cytosol]
   Genes: WP_013255857.1 and WP_013255858.1 and WP_013255859.1 and WP_013255860.1

32. L-aspartate transport in via proton symport (periplasm) (ASPt2pp)
   L-Aspartate [periplasm] + H+ [periplasm] => L-Aspartate [cytosol] + H+ [cytosol]
   Genes: WP_013253140.1

33. Butanol transport via proton symport (periplasm) (BTOHt2rpp)
   H+ [periplasm] + Butanol [periplasm] <=> H+ [cytosol] + Butanol [cytosol]

34. Benzaldehyde transport in via proton symport (periplasm) (BZALt2pp)
   H+ [periplasm] + Benzaldehyde [periplasm] => H+ [cytosol] + Benzaldehyde [cytosol]

35. Cellobiose transport via PEPPyr PTS (CELBpts)
   Phosphoenolpyruvate [cytosol] + Cellobiose [extracellular space] => Pyruvate [cytosol] + 6pgg c [cytosol]

36. L-Cysteinylglycine (Cys-Gly) transport via ABC system (periplasm) (CGLYabcpp)
   ATP [cytosol] + H2O [cytosol] + Cys-Gly [periplasm] => ADP [cytosol] + Cys-Gly [cytosol] + H+ [cytosol] + Phosphate [cytosol]
   Genes: (WP_013252649.1 and WP_013252650.1 and WP_013252653.1 and WP_013254794.1 and WP_013254795.1) or (WP_013252649.1 and WP_013252653.1 and WP_013253750.1 and WP_013254794.1 and WP_013254795.1)

37. Choline transport via ABC system (periplasm) (CHLabcpp)
   ATP [cytosol] + H2O [cytosol] + Choline [periplasm] => ADP [cytosol] + Choline [cytosol] + H+ [cytosol] + Phosphate [cytosol]
   Genes: (WP_013253601.1 and WP_013253602.1 and WP_013253603.1) or (WP_013253601.1 and WP_013253603.1 and WP_041865987.1)

38. Chitobiose transport via PEP:Pyr PTS (periplasm) (CHTBSptspp)
   Phosphoenolpyruvate [cytosol] + N,N'-diacetylchitobiose [periplasm] => Diacetylchitobiose-6-phosphate [cytosol] + Pyruvate [cytosol]
   Genes: WP_013255767.1

39. CO2 transporter via diffusion (periplasm) (CO2tpp)
   CO2 [periplasm] <=> CO2 [cytosol]
   Genes: none (spontaneous)

40. D-alanine transport in via proton symport (periplasm) (DALAt2pp)
   D-Alanine [periplasm] + H+ [periplasm] => D-Alanine [cytosol] + H+ [cytosol]

41. D-arabinose transport via proton antiport (periplasm) (DARBt3ipp)
   H+ [periplasm] + D Arabinose [cytosol] => H+ [cytosol] + D Arabinose [periplasm]
   Genes: WP_013253141.1 or WP_013256177.1

42. Ethanol reversible transport via diffusion (periplasm) (ETOHtrpp)
   Ethanol [periplasm] <=> Ethanol [cytosol]
   Genes: none (spontaneous)

43. Fatty-acid--CoA ligase (isovalerate transport via vectoral Co-A coupling) (FACOAL50It2pp)
   ATP [cytosol] + CoA [cytosol] + H+ [periplasm] + 3-Methylbutanoic acid [periplasm] => AMP [cytosol] + H+ [cytosol] + Diphosphate [cytosol] + Isovaleryl-CoA [cytosol]

44. Enterochelin transport (secretion) (FEENTERtpp)
   Enterochelin [cytosol] + H+ [periplasm] => H+ [cytosol] + Enterochelin [periplasm]

45. D-fructose transport via PEP:Pyr PTS (periplasm) (FRUptspp)
   Phosphoenolpyruvate [cytosol] + D-Fructose [periplasm] => D-Fructose 1-phosphate [cytosol] + Pyruvate [cytosol]

46. Sn-glycerol-3-phosphocholine transport via ABC system (periplasm) (G3PCabcpp)
   ATP [cytosol] + H2O [cytosol] + Sn-Glycero-3-phosphocholine [periplasm] => ADP [cytosol] + Sn-Glycero-3-phosphocholine [cytosol] + H+ [cytosol] + Phosphate [cytosol]
   Genes: (WP_013253188.1 and WP_013253241.1 and WP_013253437.1 and WP_013254839.1) or (WP_013253437.1 and WP_013253694.1 and WP_013254431.1 and WP_013254839.1)

47. Sn-glycerol-3-phosphoethanolamine transport via ABC system (periplasm) (G3PEabcpp)
   ATP [cytosol] + H2O [cytosol] + Sn-Glycero-3-phosphoethanolamine [periplasm] => ADP [cytosol] + Sn-Glycero-3-phosphoethanolamine [cytosol] + H+ [cytosol] + Phosphate [cytosol]
   Genes: (WP_013253188.1 and WP_013253241.1 and WP_013253437.1 and WP_013254839.1) or (WP_013253437.1 and WP_013253694.1 and WP_013254431.1 and WP_013254839.1)

48. Sn-glycerol-3-phosphoglycerol transport via ABC system (periplasm) (G3PGabcpp)
   ATP [cytosol] + H2O [cytosol] + Glycerophosphoglycerol [periplasm] => ADP [cytosol] + Glycerophosphoglycerol [cytosol] + H+ [cytosol] + Phosphate [cytosol]
   Genes: (WP_013253188.1 and WP_013253241.1 and WP_013253437.1 and WP_013254839.1) or (WP_013253437.1 and WP_013253694.1 and WP_013254431.1 and WP_013254839.1)

49. Sn-glycerol-3-phosphoethanolamine transport via ABC system (periplasm) (G3PIabcpp)
   ATP [cytosol] + H2O [cytosol] + Sn-Glycero-3-phospho-1-inositol [periplasm] => ADP [cytosol] + Sn-Glycero-3-phospho-1-inositol [cytosol] + H+ [cytosol] + Phosphate [cytosol]
   Genes: (WP_013253188.1 and WP_013253241.1 and WP_013253437.1 and WP_013254839.1) or (WP_013253437.1 and WP_013253694.1 and WP_013254431.1 and WP_013254839.1)

50. Sn-glycerol-3-phosphoserine transport via ABC system (periplasm) (G3PSabcpp)
   ATP [cytosol] + H2O [cytosol] + Glycerophosphoserine [periplasm] => ADP [cytosol] + Glycerophosphoserine [cytosol] + H+ [cytosol] + Phosphate [cytosol]
   Genes: (WP_013253188.1 and WP_013253241.1 and WP_013253437.1 and WP_013254839.1) or (WP_013253437.1 and WP_013253694.1 and WP_013254431.1 and WP_013254839.1)

51. D-galactose transport via ABC system (periplasm) (GALabcpp), EC 3.6.3.17
   ATP [cytosol] + H2O [cytosol] + D-Galactose [periplasm] => ADP [cytosol] + D-Galactose [cytosol] + H+ [cytosol] + Phosphate [cytosol]
   Genes: (WP_013253829.1 and WP_013253830.1 and WP_013253831.1) or (WP_013255237.1 and WP_013255968.1 and WP_013255972.1) or (WP_013253855.1 and WP_013255966.1 and WP_013255967.1 and WP_013255972.1) or (WP_013255966.1 and WP_013255967.1 and WP_013255968.1 and WP_013255972.1)

52. L-galactonate transport via proton symport (periplasm) (GALCTNLt2pp)
   L-Galactonate [periplasm] + H+ [periplasm] => L-Galactonate [cytosol] + H+ [cytosol]

53. D-galactose transport in via proton symport (periplasm) (GALt2pp)
   D-Galactose [periplasm] + H+ [periplasm] => D-Galactose [cytosol] + H+ [cytosol]
   Genes: WP_013255240.1

54. D-glucose transport via ABC system (periplasm) (GLCabcpp), EC 3.6.3.17
   ATP [cytosol] + H2O [cytosol] + D-Glucose [periplasm] => ADP [cytosol] + D-Glucose [cytosol] + H+ [cytosol] + Phosphate [cytosol]
   Genes: (WP_013253829.1 and WP_013253830.1 and WP_013253831.1) or (WP_013253188.1 and WP_013255621.1 and WP_013255622.1 and WP_013255956.1)

55. D-gluconate transport via proton symport, reversible (periplasm) (GLCNt2rpp)
   D-Gluconate [periplasm] + H+ [periplasm] <=> D-Gluconate [cytosol] + H+ [cytosol]
   Genes: WP_013255674.1 or WP_013255850.1

56. D-glucose transport in via proton symport (periplasm) (GLCt2pp)
   D-Glucose [periplasm] + H+ [periplasm] => D-Glucose [cytosol] + H+ [cytosol]
   Genes: WP_013255240.1

57. D-glucuronate transport via proton symport, reversible (periplasm) (GLCURt2rpp)
   D-Glucuronate [periplasm] + H+ [periplasm] <=> D-Glucuronate [cytosol] + H+ [cytosol]

58. L-glutamate transport via ABC system (periplasm) (GLUabcpp), EC 3.6.3.21
   ATP [cytosol] + H2O [cytosol] + L-Glutamate [periplasm] => ADP [cytosol] + L-Glutamate [cytosol] + H+ [cytosol] + Phosphate [cytosol]
   Genes: WP_013255857.1 and WP_013255858.1 and WP_013255859.1 and WP_013255860.1

59. L-glutamate transport via proton symport, reversible (periplasm) (GLUt2rpp)
   L-Glutamate [periplasm] + H+ [periplasm] <=> L-Glutamate [cytosol] + H+ [cytosol]
   Genes: WP_013253140.1

60. Sn-Glycerol 3-phosphate transport via ABC system (periplasm) (GLYC3Pabcpp), EC 3.6.3.20
   ATP [cytosol] + H2O [cytosol] + Glycerol 3-phosphate [periplasm] => ADP [cytosol] + Glycerol 3-phosphate [cytosol] + H+ [cytosol] + Phosphate [cytosol]
   Genes: (WP_013253188.1 and WP_013253241.1 and WP_013253437.1 and WP_013254839.1) or (WP_013253437.1 and WP_013253694.1 and WP_013254431.1 and WP_013254839.1)

61. Glycerol transport via channel (periplasm) (GLYCtpp)
   Glycerol [cytosol] <=> Glycerol [periplasm]
   Genes: none (spontaneous)

62. Guanine transport in via proton symport (periplasm) (GUAt2pp)
   Guanine [periplasm] + H+ [periplasm] => Guanine [cytosol] + H+ [cytosol]
   Genes: WP_013255508.1 or WP_013255515.1

63. Guanine transport via diffusion (periplasm) (GUAtpp)
   Guanine [periplasm] <=> Guanine [cytosol]
   Genes: WP_013255515.1

64. H2O transport via diffusion (periplasm) (H2Otpp)
   H2O [periplasm] <=> H2O [cytosol]
   Genes: none (spontaneous)

65. Hydrogen transport diffusion (periplasm) (H2tpp)
   H2 [periplasm] <=> H2 [cytosol]
   Genes: none (spontaneous)

66. Hexanoate transport via proton symport, reversible (periplasm) (HEXt2rpp)
   H+ [periplasm] + Hexanoate (n-C6:0) [periplasm] <=> H+ [cytosol] + Hexanoate (n-C6:0) [cytosol]

67. L-histidine transport via ABC system (periplasm) (HISabcpp), EC 3.6.3.21
   ATP [cytosol] + H2O [cytosol] + L-Histidine [periplasm] => ADP [cytosol] + H+ [cytosol] + L-Histidine [cytosol] + Phosphate [cytosol]
   Genes: (WP_013253943.1 and WP_013255866.1) or (WP_013255857.1 and WP_013255858.1 and WP_013255859.1 and WP_013255860.1)

68. Hypoxanthine transport in via proton symport (periplasm) (HXANt2pp)
   H+ [periplasm] + Hypoxanthine [periplasm] => H+ [cytosol] + Hypoxanthine [cytosol]
   Genes: WP_013255508.1

69. L-isoleucine transport via ABC system (periplasm) (ILEabcpp)
   ATP [cytosol] + H2O [cytosol] + L-Isoleucine [periplasm] => ADP [cytosol] + H+ [cytosol] + L-Isoleucine [cytosol] + Phosphate [cytosol]
   Genes: (WP_013255857.1 and WP_013255858.1 and WP_013255859.1 and WP_013255860.1) or (WP_013252963.1 and WP_013252964.1 and WP_013252965.1 and WP_013252966.1 and WP_013252967.1)

70. Lactose transport via proton aniport (periplasm) (LCTSt3ipp)
   Lactose [cytosol] + H+ [periplasm] => H+ [cytosol] + Lactose [periplasm]
   Genes: WP_013253141.1

71. L-leucine transport via ABC system (periplasm) (LEUabcpp)
   ATP [cytosol] + H2O [cytosol] + L-Leucine [periplasm] => ADP [cytosol] + H+ [cytosol] + L-Leucine [cytosol] + Phosphate [cytosol]
   Genes: (WP_013255857.1 and WP_013255858.1 and WP_013255859.1 and WP_013255860.1) or (WP_013252963.1 and WP_013252964.1 and WP_013252965.1 and WP_013252966.1 and WP_013252967.1)

72. Lipoate transport via proton symport (periplasm) (LIPOt2pp)
   H+ [periplasm] + Lipoate [periplasm] => H+ [cytosol] + Lipoate [cytosol]

73. Maltohexaose transport via ABC system (periplasm) (MALTHXabcpp)
   ATP [cytosol] + H2O [cytosol] + Maltohexaose [periplasm] => ADP [cytosol] + H+ [cytosol] + Maltohexaose [cytosol] + Phosphate [cytosol]
   Genes: (WP_013253188.1 and WP_013253337.1 and WP_013253661.1 and WP_013255821.1) or (WP_013253188.1 and WP_013253661.1 and WP_013254214.1 and WP_013255821.1)

74. Methanol reversible transport via diffusion (periplasm) (MEOHtrpp)
   Methanol [periplasm] <=> Methanol [cytosol]
   Genes: none (spontaneous)

75. L-methionine transport via ABC system (periplasm) (METabcpp)
   ATP [cytosol] + H2O [cytosol] + L-Methionine [periplasm] => ADP [cytosol] + H+ [cytosol] + L-Methionine [cytosol] + Phosphate [cytosol]
   Genes: WP_013255857.1 and WP_013255858.1 and WP_013255859.1 and WP_013255860.1

76. Nickel transport out via antiport (periplasm) (NI2t4pp)
   Nickel [cytosol] + H+ [periplasm] + Potassium [periplasm] => H+ [cytosol] + Potassium [cytosol] + Nickel [periplasm]

77. Nitrate transport in via proton symport (periplasm) (NO3t2pp)
   H+ [periplasm] + Nitrate [periplasm] => H+ [cytosol] + Nitrate [cytosol]

78. Oxalate:Formate antiporter (periplasm) (OXFOt4pp)
   Formate [cytosol] + Oxalate [periplasm] <=> Oxalate [cytosol] + Formate [periplasm]
   Genes: WP_013255636.1

79. Phosphatidate transport via ABC system (n-C12:0, periplasm) (PA120abcpp)
   ATP [cytosol] + H2O [cytosol] + 1,2-didodecanoyl-sn-glycerol 3-phosphate [cytosol] => ADP [cytosol] + H+ [cytosol] + Phosphate [cytosol] + 1,2-didodecanoyl-sn-glycerol 3-phosphate [periplasm]
   Genes: WP_013256025.1 or WP_013256648.1

80. Phosphatidate transport via ABC system (n-C14:0, periplasm) (PA140abcpp)
   ATP [cytosol] + H2O [cytosol] + 1,2-ditetradecanoyl-sn-glycerol 3-phosphate [cytosol] => ADP [cytosol] + H+ [cytosol] + Phosphate [cytosol] + 1,2-ditetradecanoyl-sn-glycerol 3-phosphate [periplasm]
   Genes: WP_013256025.1 or WP_013256648.1

81. Phosphatidate transport via ABC system (n-C14:1, periplasm) (PA141abcpp)
   ATP [cytosol] + H2O [cytosol] + 1,2-ditetradec-7-enoyl-sn-glycerol 3-phosphate [cytosol] => ADP [cytosol] + H+ [cytosol] + Phosphate [cytosol] + 1,2-ditetradec-7-enoyl-sn-glycerol 3-phosphate [periplasm]
   Genes: WP_013256025.1 or WP_013256648.1

82. Phosphatidate transport via ABC system (n-C16:0, periplasm) (PA160abcpp)
   ATP [cytosol] + H2O [cytosol] + 1,2-dihexadecanoyl-sn-glycerol 3-phosphate [cytosol] => ADP [cytosol] + H+ [cytosol] + Phosphate [cytosol] + 1,2-dihexadecanoyl-sn-glycerol 3-phosphate [periplasm]
   Genes: WP_013256025.1 or WP_013256648.1

83. Phosphatidate transport via ABC system (n-C16:1, periplasm) (PA161abcpp)
   ATP [cytosol] + H2O [cytosol] + 1,2-dihexadec-9-enoyl-sn-glycerol 3-phosphate [cytosol] => ADP [cytosol] + H+ [cytosol] + Phosphate [cytosol] + 1,2-dihexadec-9-enoyl-sn-glycerol 3-phosphate [periplasm]
   Genes: WP_013256025.1 or WP_013256648.1

84. Phosphatidate transport via ABC system (n-C18:0, periplasm) (PA180abcpp)
   ATP [cytosol] + H2O [cytosol] + 1,2-dioctadecanoyl-sn-glycerol 3-phosphate [cytosol] => ADP [cytosol] + H+ [cytosol] + Phosphate [cytosol] + 1,2-dioctadecanoyl-sn-glycerol 3-phosphate [periplasm]
   Genes: WP_013256025.1 or WP_013256648.1

85. Phosphatidate transport via ABC system (n-C18:1, periplasm) (PA181abcpp)
   ATP [cytosol] + H2O [cytosol] + 1,2-dioctadec-11-enoyl-sn-glycerol 3-phosphate [cytosol] => ADP [cytosol] + H+ [cytosol] + Phosphate [cytosol] + 1,2-dioctadec-11-enoyl-sn-glycerol 3-phosphate [periplasm]
   Genes: WP_013256025.1 or WP_013256648.1

86. Phenylacetic acid transport via sodium symport MSF (PACt3)
   Sodium [periplasm] + Phenylacetic acid [periplasm] <=> Sodium [cytosol] + Phenylacetic acid [cytosol]

87. Phosphatidylethanolamine transport via ABC system (n-C12:0, periplasm) (PE120abcpp)
   ATP [cytosol] + H2O [cytosol] + Phosphatidylethanolamine (didodecanoyl, n-C12:0) [cytosol] => ADP [cytosol] + H+ [cytosol] + Phosphate [cytosol] + Phosphatidylethanolamine (didodecanoyl, n-C12:0) [periplasm]
   Genes: WP_013256025.1 or WP_013256648.1

88. Phosphatidylethanolamine transport via ABC system (n-C14:0, periplasm) (PE140abcpp)
   ATP [cytosol] + H2O [cytosol] + Phosphatidylethanolamine (ditetradecanoyl, n-C14:0) [cytosol] => ADP [cytosol] + H+ [cytosol] + Phosphate [cytosol] + Phosphatidylethanolamine (ditetradecanoyl, n-C14:0) [periplasm]
   Genes: WP_013256025.1 or WP_013256648.1

89. Phosphatidylethanolamine transport via ABC system (n-C14:1, periplasm) (PE141abcpp)
   ATP [cytosol] + H2O [cytosol] + Phosphatidylethanolamine (ditetradec-7-enoyl, n-C14:1) [cytosol] => ADP [cytosol] + H+ [cytosol] + Phosphate [cytosol] + Phosphatidylethanolamine (ditetradec-7-enoyl, n-C14:1) [periplasm]
   Genes: WP_013256025.1 or WP_013256648.1

90. Phosphatidylethanolamine transport via ABC system (n-C16:0, periplasm) (PE160abcpp)
   ATP [cytosol] + H2O [cytosol] + Phosphatidylethanolamine (dihexadecanoyl, n-C16:0) [cytosol] => ADP [cytosol] + H+ [cytosol] + Phosphate [cytosol] + Phosphatidylethanolamine (dihexadecanoyl, n-C16:0) [periplasm]
   Genes: WP_013256025.1 or WP_013256648.1

91. Phosphatidylethanolamine transport via ABC system (n-C16:1, periplasm) (PE161abcpp)
   ATP [cytosol] + H2O [cytosol] + Phosphatidylethanolamine (dihexadec-9enoyl, n-C16:1) [cytosol] => ADP [cytosol] + H+ [cytosol] + Phosphate [cytosol] + Phosphatidylethanolamine (dihexadec-9enoyl, n-C16:1) [periplasm]
   Genes: WP_013256025.1 or WP_013256648.1

92. Phosphatidylethanolamine transport via ABC system (n-C18:0, periplasm) (PE180abcpp)
   ATP [cytosol] + H2O [cytosol] + Phosphatidylethanolamine (dioctadecanoyl, n-C18:0) [cytosol] => ADP [cytosol] + H+ [cytosol] + Phosphate [cytosol] + Phosphatidylethanolamine (dioctadecanoyl, n-C18:0) [periplasm]
   Genes: WP_013256025.1 or WP_013256648.1

93. Phosphatidylethanolamine transport via ABC system (n-C18:1, periplasm) (PE181abcpp)
   ATP [cytosol] + H2O [cytosol] + Phosphatidylethanolamine (dioctadec-11-enoyl, n-C18:1) [cytosol] => ADP [cytosol] + H+ [cytosol] + Phosphate [cytosol] + Phosphatidylethanolamine (dioctadec-11-enoyl, n-C18:1) [periplasm]
   Genes: WP_013256025.1 or WP_013256648.1

94. Phosphatidylglycerol transport via ABC system (n-C12:0, periplasm) (PG120abcpp)
   ATP [cytosol] + H2O [cytosol] + Phosphatidylglycerol (didodecanoyl, n-C12:0) [cytosol] => ADP [cytosol] + H+ [cytosol] + Phosphate [cytosol] + Phosphatidylglycerol (didodecanoyl, n-C12:0) [periplasm]
   Genes: WP_013256025.1 or WP_013256648.1

95. Phosphatidylglycerol transport via ABC system (n-C14:0, periplasm) (PG140abcpp)
   ATP [cytosol] + H2O [cytosol] + Phosphatidylglycerol (ditetradecanoyl, n-C14:0) [cytosol] => ADP [cytosol] + H+ [cytosol] + Phosphate [cytosol] + Phosphatidylglycerol (ditetradecanoyl, n-C14:0) [periplasm]
   Genes: WP_013256025.1 or WP_013256648.1

96. Phosphatidylglycerol transport via ABC system (n-C14:1, periplasm) (PG141abcpp)
   ATP [cytosol] + H2O [cytosol] + Phosphatidylglycerol (ditetradec-7-enoyl, n-C14:1) [cytosol] => ADP [cytosol] + H+ [cytosol] + Phosphate [cytosol] + Phosphatidylglycerol (ditetradec-7-enoyl, n-C14:1) [periplasm]
   Genes: WP_013256025.1 or WP_013256648.1

97. Phosphatidylglycerol transport via ABC system (n-C16:0, periplasm) (PG160abcpp)
   ATP [cytosol] + H2O [cytosol] + Phosphatidylglycerol (dihexadecanoyl, n-C16:0) [cytosol] => ADP [cytosol] + H+ [cytosol] + Phosphate [cytosol] + Phosphatidylglycerol (dihexadecanoyl, n-C16:0) [periplasm]
   Genes: WP_013256025.1 or WP_013256648.1

98. Phosphatidylglycerol transport via ABC system (n-C16:1, periplasm) (PG161abcpp)
   ATP [cytosol] + H2O [cytosol] + Phosphatidylglycerol (dihexadec-9-enoyl, n-C16:1) [cytosol] => ADP [cytosol] + H+ [cytosol] + Phosphate [cytosol] + Phosphatidylglycerol (dihexadec-9-enoyl, n-C16:1) [periplasm]
   Genes: WP_013256025.1 or WP_013256648.1

99. Phosphatidylglycerol transport via ABC system (n-C18:0, periplasm) (PG180abcpp)
   ATP [cytosol] + H2O [cytosol] + Phosphatidylglycerol (dioctadecanoyl, n-C18:0) [cytosol] => ADP [cytosol] + H+ [cytosol] + Phosphate [cytosol] + Phosphatidylglycerol (dioctadecanoyl, n-C18:0) [periplasm]
   Genes: WP_013256025.1 or WP_013256648.1

100. Phosphatidylglycerol transport via ABC system (n-C18:1, periplasm) (PG181abcpp)
   ATP [cytosol] + H2O [cytosol] + Phosphatidylglycerol (dioctadec-11-enoyl, n-C18:1) [cytosol] => ADP [cytosol] + H+ [cytosol] + Phosphate [cytosol] + Phosphatidylglycerol (dioctadec-11-enoyl, n-C18:1) [periplasm]
   Genes: WP_013256025.1 or WP_013256648.1

101. Phosphatidylglycerophosphate transport via ABC system (n-C12:0, periplasm) (PGP120abcpp)
   ATP [cytosol] + H2O [cytosol] + Phosphatidylglycerophosphate (didodecanoyl, n-C12:0) [cytosol] => ADP [cytosol] + H+ [cytosol] + Phosphate [cytosol] + Phosphatidylglycerophosphate (didodecanoyl, n-C12:0) [periplasm]
   Genes: WP_013256025.1 or WP_013256648.1

102. Phosphatidylglycerophosphate transport via ABC system (n-C14:0, periplasm) (PGP140abcpp)
   ATP [cytosol] + H2O [cytosol] + Phosphatidylglycerophosphate (ditetradecanoyl, n-C14:0) [cytosol] => ADP [cytosol] + H+ [cytosol] + Phosphate [cytosol] + Phosphatidylglycerophosphate (ditetradecanoyl, n-C14:0) [periplasm]
   Genes: WP_013256025.1 or WP_013256648.1

103. Phosphatidylglycerophosphate transport via ABC system (n-C16:0, periplasm) (PGP160abcpp)
   ATP [cytosol] + H2O [cytosol] + Phosphatidylglycerophosphate (dihexadecanoyl, n-C16:0) [cytosol] => ADP [cytosol] + H+ [cytosol] + Phosphate [cytosol] + Phosphatidylglycerophosphate (dihexadecanoyl, n-C16:0) [periplasm]
   Genes: WP_013256025.1 or WP_013256648.1

104. Phosphatidylglycerophosphate transport via ABC system (n-C16:1, periplasm) (PGP161abcpp)
   ATP [cytosol] + H2O [cytosol] + Phosphatidylglycerophosphate (dihexadec-9-enoyl, n-C16:1) [cytosol] => ADP [cytosol] + H+ [cytosol] + Phosphate [cytosol] + Phosphatidylglycerophosphate (dihexadec-9-enoyl, n-C16:1) [periplasm]
   Genes: WP_013256025.1 or WP_013256648.1

105. Phosphatidylglycerophosphate transport via ABC system (n-C18:0, periplasm) (PGP180abcpp)
   ATP [cytosol] + H2O [cytosol] + Phosphatidylglycerophosphate (dioctadecanoyl, n-C18:0) [cytosol] => ADP [cytosol] + H+ [cytosol] + Phosphate [cytosol] + Phosphatidylglycerophosphate (dioctadecanoyl, n-C18:0) [periplasm]
   Genes: WP_013256025.1 or WP_013256648.1

106. Phosphatidylglycerophosphate transport via ABC system (n-C18:1, periplasm) (PGP181abcpp)
   ATP [cytosol] + H2O [cytosol] + Phosphatidylglycerophosphate (dioctadec-11-enoyl, n-C18:1) [cytosol] => ADP [cytosol] + H+ [cytosol] + Phosphate [cytosol] + Phosphatidylglycerophosphate (dioctadec-11-enoyl, n-C18:1) [periplasm]
   Genes: WP_013256025.1 or WP_013256648.1

107. Phosphate transport in via three Na+ symporter (periplasm) (PIt7ipp)
   3 Sodium [periplasm] + Phosphate [periplasm] => 3 Sodium [cytosol] + Phosphate [cytosol]
   Genes: WP_013256245.1

108. Na+/Propionate symporter (periplasm) (PPAt4pp)
   Sodium [periplasm] + Propionate (n-C3:0) [periplasm] => Sodium [cytosol] + Propionate (n-C3:0) [cytosol]
   Genes: WP_013255877.1

109. Propanol transport in via proton symport (periplasm) (PPOHt2pp)
   H+ [periplasm] + 1-Propanol [periplasm] => H+ [cytosol] + 1-Propanol [cytosol]

110. L-proline transport via ABC system (periplasm) (PROabcpp)
   ATP [cytosol] + H2O [cytosol] + L-Proline [periplasm] => ADP [cytosol] + H+ [cytosol] + Phosphate [cytosol] + L-Proline [cytosol]
   Genes: (WP_013253601.1 and WP_013253602.1 and WP_013253603.1) or (WP_013253601.1 and WP_013253603.1 and WP_041865987.1) or (WP_013255857.1 and WP_013255858.1 and WP_013255859.1 and WP_013255860.1)

111. L-proline reversible transport via proton symport (periplasm) (PROt2rpp)
   H+ [periplasm] + L-Proline [periplasm] <=> H+ [cytosol] + L-Proline [cytosol]

112. L-Prolinylglycine (Pro-Gly) transport via ABC system (periplasm) (PROGLYabcpp)
   ATP [cytosol] + H2O [cytosol] + L-Prolinylglycine [periplasm] => ADP [cytosol] + H+ [cytosol] + Phosphate [cytosol] + L-Prolinylglycine [cytosol]
   Genes: (WP_013252649.1 and WP_013252650.1 and WP_013252653.1 and WP_013254794.1 and WP_013254795.1) or (WP_013252649.1 and WP_013252653.1 and WP_013253750.1 and WP_013254794.1 and WP_013254795.1)

113. Na+/Proline-L symporter (periplasm) (PROt4pp)
   Sodium [periplasm] + L-Proline [periplasm] => Sodium [cytosol] + L-Proline [cytosol]
   Genes: WP_013255877.1

114. Putrescine transport via ABC system (periplasm) (PTRCabcpp), EC 3.6.3.31
   ATP [cytosol] + H2O [cytosol] + Putrescine [periplasm] => ADP [cytosol] + H+ [cytosol] + Phosphate [cytosol] + Putrescine [cytosol]
   Genes: WP_013254431.1

115. Quinate transport (periplasm) (QUIN2tpp)
   Quinate [periplasm] <=> Quinate [cytosol]

116. D-ribose transport via ABC system (periplasm) (RIBabcpp), EC 3.6.3.17
   ATP [cytosol] + H2O [cytosol] + D-Ribose [periplasm] => ADP [cytosol] + H+ [cytosol] + Phosphate [cytosol] + D-Ribose [cytosol]
   Genes: WP_013255642.1 or (WP_013255237.1 and WP_013255968.1 and WP_013255972.1) or (WP_013255967.1 and WP_013255968.1 and WP_013255972.1) or (WP_013252678.1 and WP_013253400.1 and WP_013253626.1 and WP_013255275.1) or (WP_013253400.1 and WP_013255216.1 and WP_013255273.1 and WP_013255275.1) or (WP_013253767.1 and WP_013255216.1 and WP_013255273.1 and WP_013255275.1) or (WP_013253855.1 and WP_013255966.1 and WP_013255967.1 and WP_013255972.1) or (WP_013255966.1 and WP_013255967.1 and WP_013255968.1 and WP_013255969.1) or (WP_013255966.1 and WP_013255967.1 and WP_013255968.1 and WP_013255972.1)

117. L-threonine transport via ABC system (periplasm) (THRabcpp)
   ATP [cytosol] + H2O [cytosol] + L-Threonine [periplasm] => ADP [cytosol] + H+ [cytosol] + Phosphate [cytosol] + L-Threonine [cytosol]
   Genes: WP_013252963.1 and WP_013252964.1 and WP_013252965.1 and WP_013252966.1 and WP_013252967.1

118. Uracil transport in via proton symport (periplasm) (URAt2pp)
   H+ [periplasm] + Uracil [periplasm] => H+ [cytosol] + Uracil [cytosol]
   Genes: WP_013256188.1

119. Uridine transport in via proton symport (periplasm) (URIt2pp)
   H+ [periplasm] + Uridine [periplasm] <=> H+ [cytosol] + Uridine [cytosol]

120. L-valine transport via ABC system (periplasm) (VALabcpp)
   ATP [cytosol] + H2O [cytosol] + L-Valine [periplasm] => ADP [cytosol] + H+ [cytosol] + Phosphate [cytosol] + L-Valine [cytosol]
   Genes: (WP_013255857.1 and WP_013255858.1 and WP_013255859.1 and WP_013255860.1) or (WP_013252963.1 and WP_013252964.1 and WP_013252965.1 and WP_013252966.1 and WP_013252967.1)

121. Xanthine transport in via proton symport (periplasm) (XANt2pp)
   H+ [periplasm] + Xanthine [periplasm] => H+ [cytosol] + Xanthine [cytosol]
   Genes: WP_013255515.1

122. D-xylose transport via ABC system (periplasm) (XYLabcpp)
   ATP [cytosol] + H2O [cytosol] + D-Xylose [periplasm] => ADP [cytosol] + H+ [cytosol] + Phosphate [cytosol] + D-Xylose [cytosol]
   Genes: (WP_013253349.1 and WP_013253351.1 and WP_013254453.1) or (WP_013253349.1 and WP_013254453.1 and WP_013256167.1)

123. L-xylulose transport in via proton symport (periplasm) (XYLUt2pp)
   H+ [periplasm] + L-Xylulose [periplasm] => H+ [cytosol] + L-Xylulose [cytosol]
   Genes: (WP_013255838.1 and WP_013255840.1 and WP_013256705.1) or (WP_013255838.1 and WP_013255840.1 and WP_083771466.1) or (WP_013255840.1 and WP_013256070.1 and WP_083771466.1)

124. Chromate transport via ABC system (periplasm) (CRO4abcpp)
   ATP [cytosol] + H2O [cytosol] + Chromate [periplasm] => ADP [cytosol] + H+ [cytosol] + Phosphate [cytosol] + Chromate [cytosol]

125. Chromate transport out via proton antiport (cytoplasm to periplasm) (CRO4t3pp)
   H+ [periplasm] + Chromate [cytosol] => H+ [cytosol] + Chromate [periplasm]
   Genes: WP_013253896.1 and WP_013253897.1

126. L-cysteine uptake via ABC system (periplasm) (CYSabcpp), EC 3.6.3.21
   ATP [cytosol] + H2O [cytosol] + L-Cysteine [periplasm] => ADP [cytosol] + L-Cysteine [cytosol] + H+ [cytosol] + Phosphate [cytosol]
   Genes: WP_013253135.1 and WP_013255865.1 and WP_013255867.1

127. L-cysteine export via facilitated transport (CYStpp)
   L-Cysteine [cytosol] => L-Cysteine [periplasm]
   Genes: WP_013252722.1 or WP_013253457.1

128. Glutathione export via ABC system (cytoplasm to periplasm) (GTHRDabc2pp)
   ATP [cytosol] + Reduced glutathione [cytosol] + H2O [cytosol] => ADP [cytosol] + H+ [cytosol] + Phosphate [cytosol] + Reduced glutathione [periplasm]
   Genes: WP_013256648.1

129. Reduced glutathione via ABC system (periplasm) (GTHRDabcpp)
   ATP [cytosol] + H2O [cytosol] + Reduced glutathione [periplasm] => ADP [cytosol] + Reduced glutathione [cytosol] + H+ [cytosol] + Phosphate [cytosol]
   Genes: WP_013252649.1 and WP_013253750.1 and WP_013254074.1 and WP_013254798.1

130. L-lysine transport via ABC system (periplasm) (LYSabcpp), EC 3.6.3.21
   ATP [cytosol] + H2O [cytosol] + L-Lysine [periplasm] => ADP [cytosol] + H+ [cytosol] + L-Lysine [cytosol] + Phosphate [cytosol]
   Genes: WP_013253943.1 and WP_013255866.1

131. L-lysine transport out via proton antiport (cytoplasm to periplasm) (LYSt3pp)
   L-Lysine [cytosol] + H+ [periplasm] => H+ [cytosol] + L-Lysine [periplasm]
   Genes: WP_013255862.1

132. Melibiose transport in via symport (periplasm) (MELIBt2pp)
   H+ [periplasm] + Melibiose [periplasm] => H+ [cytosol] + Melibiose [cytosol]
   Genes: WP_013253100.1

133. Melibiose transport in via antiport (periplasm) (MELIBt3ipp)
   Melibiose [cytosol] + H+ [periplasm] => H+ [cytosol] + Melibiose [periplasm]
   Genes: WP_013253141.1